Photosynthesis > photophosphorylation > chlororespiration > NADH dehydrogenase-like (NDH) complex > assembly and maintenance
Lotus japonicus, MapMan bin assignment (MapMan store resource 543)

Identifier: 1.1.8.1.6
Parent bin: Photosynthesis > photophosphorylation > chlororespiration > NADH dehydrogenase-like (NDH) complex
Child terms with annotated genes: Photosynthesis > photophosphorylation > chlororespiration > NADH dehydrogenase-like (NDH) complex > assembly and maintenance > ndhA-specific mRNA splicing factor (2); Photosynthesis > photophosphorylation > chlororespiration > NADH dehydrogenase-like (NDH) complex > assembly and maintenance > assembly factor (CRR9) (1); Photosynthesis > photophosphorylation > chlororespiration > NADH dehydrogenase-like (NDH) complex > assembly and maintenance > assembly factor (PQL3) (1); Photosynthesis > photophosphorylation > chlororespiration > NADH dehydrogenase-like (NDH) complex > assembly and maintenance > Cpn60 chaperonin heterodimer (4); Photosynthesis > photophosphorylation > chlororespiration > NADH dehydrogenase-like (NDH) complex > assembly and maintenance > assembly factor (CRR1) (1); Photosynthesis > photophosphorylation > chlororespiration > NADH dehydrogenase-like (NDH) complex > assembly and maintenance > assembly factor (CRR3) (2); Photosynthesis > photophosphorylation > chlororespiration > NADH dehydrogenase-like (NDH) complex > assembly and maintenance > assembly factor (CRR6) (1); Photosynthesis > photophosphorylation > chlororespiration > NADH dehydrogenase-like (NDH) complex > assembly and maintenance > assembly factor (CRR7) (1); Photosynthesis > photophosphorylation > chlororespiration > NADH dehydrogenase-like (NDH) complex > assembly and maintenance > assembly factor (NDF5) (1); Photosynthesis > photophosphorylation > chlororespiration > NADH dehydrogenase-like (NDH) complex > assembly and maintenance > assembly factor (CRR41) (1)

Photosynthesis > photophosphorylation > chlororespiration > NADH dehydrogenase-like (NDH) complex > assembly and maintenance > ndhA-specific mRNA splicing factor (2):
lotjagi5g1v0345900, lotjagi5g1v0346600

Photosynthesis > photophosphorylation > chlororespiration > NADH dehydrogenase-like (NDH) complex > assembly and maintenance > assembly factor (CRR9) (1):
lotjagi6g1v0339600

Photosynthesis > photophosphorylation > chlororespiration > NADH dehydrogenase-like (NDH) complex > assembly and maintenance > assembly factor (PQL3) (1):
- lotjagi6g1v0049100

Photosynthesis > photophosphorylation > chlororespiration > NADH dehydrogenase-like (NDH) complex > assembly and maintenance > Cpn60 chaperonin heterodimer (4):
- lotjagi2g1v0287400
- lotjagi3g1v0145800
- lotjagi3g1v0488200
- lotjagi4g1v0083300

Photosynthesis > photophosphorylation > chlororespiration > NADH dehydrogenase-like (NDH) complex > assembly and maintenance > assembly factor (CRR1) (1):
- lotjagi5g1v0304200

Photosynthesis > photophosphorylation > chlororespiration > NADH dehydrogenase-like (NDH) complex > assembly and maintenance > assembly factor (CRR3) (2):
- lotjagi5g1v0287000
- lotjagi2g1v0065100

Photosynthesis > photophosphorylation > chlororespiration > NADH dehydrogenase-like (NDH) complex > assembly and maintenance > assembly factor (CRR6) (1):
lotjagi4g1v0281800

Photosynthesis > photophosphorylation > chlororespiration > NADH dehydrogenase-like (NDH) complex > assembly and maintenance > assembly factor (CRR7) (1):
- lotjagi2g1v0266000

Photosynthesis > photophosphorylation > chlororespiration > NADH dehydrogenase-like (NDH) complex > assembly and maintenance > assembly factor (NDF5) (1):
- lotjagi2g1v0106500

Photosynthesis > photophosphorylation > chlororespiration > NADH dehydrogenase-like (NDH) complex > assembly and maintenance > assembly factor (CRR41) (1):
lotjagi3g1v0235700
